Propanoate metabolism in Streptococcus oralis subsp tigurinus UC5873 TZ95
Subsystem of AGORA2 Streptococcus oralis subsp tigurinus UC5873 TZ95, a genome-scale metabolic model of Streptococcus oralis subsp tigurinus UC5873 TZ95, version 2.01. It holds 3 reactions and 3 genes.

reaction | equation | compartment | EC | gene rule | PMID
OBTFL: 2-Oxobutanoate formate lyase | 2-Oxobutanoate + CoA => Formate + Propanoyl-CoA | cytosol | 2.3.1.54 | TZ95_RS07320 | -
PTA2: Phosphate acetyltransferase | phosphate + Propanoyl-CoA => CoA + Propanoyl phosphate | cytosol | 2.3.1.8 | TZ95_RS04700 | -
PPAKr: Propionate kinase | ADP + Propanoyl phosphate <=> ATP + Propionate | cytosol | 2.7.2.1 | TZ95_RS00815 | -